A KEGG organism pathway
Organism: Erythrobacter litoralis DSM 8509 (Prokaryotes > Bacteria > Alphaproteobacteria > Erythrobacter)
Derived from the reference map by orthology, which does not show that the pathway is active here.

Reaction sequence 1
1) 3-Phospho-D-glycerate => 3-Phosphonooxypyruvate. 3-Phospho-D-glycerate + NAD+ <=> 3-Phosphonooxypyruvate + NADH + H+ (R01513, EC 1.1.1.95). Catalysed by D-3-phosphoglycerate dehydrogenase / 2-oxoglutarate reductase: Ga0102493_11130.
2) 3-Phosphonooxypyruvate => O-Phospho-L-serine. O-Phospho-L-serine + 2-Oxoglutarate <=> 3-Phosphonooxypyruvate + L-Glutamate (R04173, EC 2.6.1.52). Catalysed by phosphoserine aminotransferase: Ga0102493_11131.
3) O-Phospho-L-serine => L-Serine. O-Phospho-L-serine + H2O <=> L-Serine + Orthophosphate (R00582, EC 3.1.3.3). Catalysed by phosphoserine phosphatase: Ga0102493_112648.

Further reactions
- Glycine => L-Serine. 5,10-Methylenetetrahydrofolate + Glycine + H2O <=> Tetrahydrofolate + L-Serine (R00945, EC 2.1.2.1). Catalysed by glycine hydroxymethyltransferase: Ga0102493_112622.
- 2-Phospho-D-glycerate <=> Phosphoenolpyruvate. 2-Phospho-D-glycerate <=> Phosphoenolpyruvate + H2O (R00658, EC 4.2.1.11). Catalysed by enolase 1/2/3: Ga0102493_112603.
- Phosphoenolpyruvate => Oxaloacetate. Orthophosphate + Oxaloacetate <=> H2O + Phosphoenolpyruvate + CO2 (R00345, EC 4.1.1.31). Catalysed by phosphoenolpyruvate carboxylase: Ga0102493_112825.
- Oxaloacetate => (S)-Malate. (S)-Malate + NAD+ <=> Oxaloacetate + NADH + H+ (R00342, EC 1.1.1.37). Catalysed by malate dehydrogenase: mdh (Ga0102493_112187).
- Acetate <=> Acetyl-CoA. ATP + Acetate + CoA <=> AMP + Diphosphate + Acetyl-CoA (R00235, EC 6.2.1.1). Catalysed by acetyl-CoA synthetase: Ga0102493_111799.
- (2R)-3-Sulfolactate => 3-Sulfopyruvate. (2R)-3-Sulfolactate + NAD+ <=> 3-Sulfopyruvate + NADH + H+ (R07136, EC 1.1.1.37). Catalysed by malate dehydrogenase: mdh.
- Glycerone phosphate <=> D-Fructose 1,6-bisphosphate. D-Fructose 1,6-bisphosphate <=> Glycerone phosphate + D-Glyceraldehyde 3-phosphate (R01068, EC 4.1.2.13). Catalysed by fructose-bisphosphate aldolase, class I: Ga0102493_112702.
- D-Fructose 1,6-bisphosphate => D-Fructose 6-phosphate. D-Fructose 1,6-bisphosphate + H2O <=> D-Fructose 6-phosphate + Orthophosphate (R00762, EC 3.1.3.11). Catalysed by fructose-1,6-bisphosphatase II / sedoheptulose-1,7-bisphosphatase: Ga0102493_111158.
- D-Fructose 6-phosphate => D-Fructose 1,6-bisphosphate. ATP + D-Fructose 6-phosphate <=> ADP + D-Fructose 1,6-bisphosphate (R00756, EC 2.7.1.11). Catalysed by 6-phosphofructokinase 2: Ga0102493_11160.
- L-Serine => 5,10-Methylenetetrahydromethanopterin. L-Serine + 5,6,7,8-Tetrahydromethanopterin <=> 5,10-Methylenetetrahydromethanopterin + Glycine + H2O (R09099, EC 2.1.2.1). Catalysed by glycine hydroxymethyltransferase: Ga0102493_112622.
- 2-Phospho-D-glycerate <=> 3-Phospho-D-glycerate (R01518, EC 5.4.2.11). Catalysed by 2,3-bisphosphoglycerate-dependent phosphoglycerate mutase: Ga0102493_111054.
- S-(Hydroxymethyl)glutathione => S-Formylglutathione. S-(Hydroxymethyl)glutathione + NAD+ <=> S-Formylglutathione + NADH + H+ (R06983, EC 1.1.1.284). Catalysed by S-(hydroxymethyl)glutathione dehydrogenase / alcohol dehydrogenase: Ga0102493_111698, Ga0102493_111938.
- S-Formylglutathione => Formate. S-Formylglutathione + H2O <=> Formate + Glutathione (R00527, EC 3.1.2.12). Catalysed by S-formylglutathione hydrolase: Ga0102493_111939.

Name of this pathway: Methane metabolism - Erythrobacter litoralis DSM 8509
KEGG pathway elq00680
Class: Metabolism > Energy metabolism

Methane is metabolized principally by methanotrophs and methanogens in the global carbon cycle. Methanotrophs consume methane as the only source of carbon, while methanogens produce methane as a metabolic byproduct. Methylotrophs, which are microorganisms that can obtain energy for growth by oxidizing one-carbon compounds, such as methanol and methane, are situated between methanotrophs and methanogens. Methanogens can obtain energy for growth by converting a limited number of substrates to methane under anaerobic conditions. Three types of methanogenic pathways are known: CO2 to methane, methanol to methane, and acetate to methane. Methanogens use 2-mercaptoethanesulfonate (CoM; coenzyme M) as the terminal methyl carrier in methanogenesis and have four enzymes for CoM biosynthesis. Coenzyme B-Coenzyme M heterodisulfide reductase (Hdr), requiring for the final reaction steps of methanogenic pathway, is divided into two types: cytoplasmic HdrABC in most methanogens and membrane-bound HdrED in Methanosarcina species. In methanotrophs and methyltrophs methane is oxidized to form formaldehyde, which is at the diverging point for further oxidation to CO2 for energy source and assimilation for biosynthesis. There are three pathways that convert formaldehyde to C2 or C3 compounds: serine pathway, ribulose monophosphate pathway, and xylulose monophosphate pathway. The first two pathways are found in prokaryotes and the third is found in yeast. As a special case of methylotrophs, various amines can be used as carbon sources in trimethylamine metabolism.

Modules complete in this genome
- Serine biosynthesis, glycerate-3P => serine (M00020)
